Cellular respiration > pyruvate oxidation > mitochondrial pyruvate dehydrogenase complex > regulation > pyruvate dehydrogenase kinase
Sequoiadendron giganteum, MapMan bin assignment (PLAZA 5.0)

Identifier: 2.2.1.4.1
Parent bin: Cellular respiration > pyruvate oxidation > mitochondrial pyruvate dehydrogenase complex > regulation

Genes assigned to this bin (1):
- SEGI_06820
